Protein Synthesis: Histidine (SMP0119314, PW120537)

Organism: Mus musculus
Category: Protein Pathway
Propagated by homology from SMP0111871

Description
Protein synthesis is an essential life process that builds the important large amino acid macromolecules that function as enzymes, antibodies, and cellular structural components. Although synthesis begins with the transcription of DNA into RNA, this pathway depicts the reactions that occur during translation. Transcribed messenger RNA (mRNA), which contains the genetic code to direct protein synthesis, is transported out of the nucleus and becomes bound to ribosomes in the cytoplasm or endoplasmic reticulum. The amino acids required to assemble polypeptide chains are delivered to the ribosomes using transfer RNA (tRNA). Each tRNA molecule has both a binding site for a specific amino acid and a three-nucleotide sequence called the anticodon that forms three complementary base pairs with an mRNA codon. Charging or loading the appropriate amino acid onto its tRNA is carried out by an aminoacyl-tRNA synthetase (aaRS or ARS), also called tRNA-ligase. This enzyme catalyzes the esterification of an amino acid to one of all its compatible tRNAs to form an aminoacyl-tRNA. Each of the twenty amino acids has a corresponding aa-tRNA made by a specific aminoacyl-tRNA synthetase. Ribosomes match the anticodons of the charged tRNA molecules with successive codons of the mRNA. After a match is found, the ribosome transfers the amino acid from the matching tRNA onto the growing peptide chain via a reaction termed peptide condensation, and the tRNAs, no longer carrying amino acids, are released.

Proteins
60S ribosomal protein L14 (Rpl14, Q9CR57); 60S ribosomal protein L15 (Rpl15, Q9CZM2); 60S ribosomal protein L13 (Rpl13, P47963); 60S ribosomal protein L13a (Rpl13a, P19253); 60S ribosomal protein L18a (Rpl18a, P62717); 60S ribosomal protein L17 (Rpl17, Q9CPR4); 60S ribosomal protein L12 (Rpl12, P35979); 60S ribosomal protein L11 (Rpl11, Q9CXW4); 60S ribosomal protein L10 (Rpl10, Q6ZWV3); 60S ribosomal protein L10a (Rpl10a, P53026); 60S ribosomal protein L27a (Rpl27a, P14115); 60S ribosomal protein L26 (Rpl26, P61255); 60S ribosomal protein L24 (Rpl24, Q8BP67); 60S ribosomal protein L23 (Rpl23, P62830); 60S ribosomal protein L27 (Rpl27, P61358); 60S ribosomal protein L18 (Rpl18, P35980); 60S ribosomal protein L23a (Rpl23a, P62751); 60S ribosomal protein L22 (Rpl22, P67984); 60S ribosomal protein L21 (Rpl21, O09167); 60S ribosomal protein L19 (Rpl19, P84099); 60S ribosomal protein L36 (Rpl36, P47964); 60S ribosomal protein L36a (Rpl36a, P83882); 60S ribosomal protein L35 (Rpl35, Q6ZWV7); 60S ribosomal protein L35a (Rpl35a, O55142); 60S ribosomal protein L29 (Rpl29, P47915); 60S ribosomal protein L28 (Rpl28, P41105); 60S ribosomal protein L34 (Rpl34, Q9D1R9); 60S ribosomal protein L32 (Rpl32, P62911); 60S ribosomal protein L31 (Rpl31, P62900); 60S ribosomal protein L30 (Rpl30, P62889); 60S acidic ribosomal protein P1 (Rplp1, P47955); 60S acidic ribosomal protein P0 (Rplp0, P14869); 60S ribosomal protein L41 (Rpl41, P62947); 60S ribosomal protein L37 (Rpl37, Q9D823); 60S ribosomal protein L37a (Rpl37a, P61514); Ubiquitin-60S ribosomal protein L40 (Uba52, P62984); 60S ribosomal protein L39 (Rpl39, P62892); 60S ribosomal protein L38 (Rpl38, Q9JJI8); 60S ribosomal protein L7a (Rpl7a, P12970); 60S ribosomal protein L6 (Rpl6, P47911); 60S ribosomal protein L5 (Rpl5, P47962); 60S ribosomal protein L9 (Rpl9, P51410); 60S ribosomal protein L8 (Rpl8, P62918); 60S ribosomal protein L7 (Rpl7, P14148); 60S ribosomal protein L4 (Rpl4, Q9D8E6); 60S ribosomal protein L3 (Rpl3, P27659); 40S ribosomal protein S8 (Rps8, P62242); 40S ribosomal protein S7 (Rps7, P62082); 40S ribosomal protein S3a (Rps3a1, P97351); 40S ribosomal protein S3 (Rps3, P62908); 40S ribosomal protein S2 (Rps2, P25444); 60S acidic ribosomal protein P2 (Rplp2, P99027); 40S ribosomal protein S6 (Rps6, P62754); 40S ribosomal protein S5 (Rps5, P97461); 40S ribosomal protein S4, X isoform (Rps4x, P62702); 40S ribosomal protein S17 (Rps17, P63276); 40S ribosomal protein S13 (Rps13, P62301); 40S ribosomal protein S12 (Rps12, P63323); 40S ribosomal protein S11 (Rps11, P62281); 40S ribosomal protein S10 (Rps10, P63325); 40S ribosomal protein S16 (Rps16, P14131); 40S ribosomal protein S15a (Rps15a, P62245); 40S ribosomal protein S15 (Rps15, P62843); 40S ribosomal protein S14 (Rps14, P62264); 40S ribosomal protein S9 (Rps9, Q6ZWN5); 40S ribosomal protein S24 (Rps24, P62849); 40S ribosomal protein S23 (Rps23, P62267); 40S ribosomal protein S21 (Rps21, Q9CQR2); 40S ribosomal protein S20 (Rps20, P60867); 40S ribosomal protein S28 (Rps28, P62858); 40S ribosomal protein S27 (Rps27, Q6ZWU9); 40S ribosomal protein S26 (Rps26, P62855); 40S ribosomal protein S25 (Rps25, P62852); 40S ribosomal protein S19 (Rps19, Q9CZX8); 40S ribosomal protein S18 (Rps18, P62270); Histidine--tRNA ligase, cytoplasmic (Hars1, Q61035); Receptor of activated protein C kinase 1 (Rack1, P68040); 40S ribosomal protein SA (Rpsa, P14206); 40S ribosomal protein S30 (Fau, P62862); 40S ribosomal protein S29 (Rps29, P62274)

Metabolites
Adenosine monophosphate; Adenosine triphosphate; L-Histidine; Pyrophosphate

Reactions and transport
1. tRNA(His) + Adenosine triphosphate + L-Histidine => Adenosine monophosphate + L-Histidyl-tRNA(His) + Pyrophosphate; catalysed by Histidine--tRNA ligase, cytoplasmic (Hars1); EC 6.1.1.21; in Cytoplasm
2. Large 60S Ribosomal Subunit (Mus musculus)_Small 40S Ribosomal Subunit (Mus musculus)_mRNA (Rps14, Rps3, Rps8, Rpsa, Rps27, Rps15a, Rps10, Rps4x, Rps23, Rps9, Rps16, Rps21, Rps12, Rps25, Rps6, Rps19, Rps2, Rps18, Rack1, Rps7, Fau, Rps3a1, Rps11, Rps15, Rps28, Rps17, Rps5, Rps24, Rps29, Rps20, Rps26, Rps13, Rpl13a, Uba52, Rpl18, Rplp2, Rpl27, Rpl31, Rplp0, Rpl34, Rpl8, Rpl21, Rpl37, Rpl26, Rpl10a, Rpl5, Rpl36a, Rpl4, Rpl18a, Rpl35a, Rpl7a, Rpl22, Rpl38, Rpl11, Rpl29, Rpl23, Rplp1, Rpl14, Rpl9, Rpl27a, Rpl30, Rpl12, Rpl39, Rpl24, Rpl19, Rpl36, Rpl7, Rpl13, Rpl32, Rpl41, Rpl6, Rpl3, Rpl17, Rpl28, Rpl37a, Rpl15, Rpl10, Rpl23a, Rpl35) + L-Histidyl-tRNA(His) => L-Histidyl-tRNA(His)_Large 60S Ribosomal Subunit (Mus musculus)_Small 40S Ribosomal Subunit (Mus musculus)_mRNA (Rps14, Rps3, Rps8, Rpsa, Rps27, Rps15a, Rps10, Rps4x, Rps23, Rps9, Rps16, Rps21, Rps12, Rps25, Rps6, Rps19, Rps2, Rps18, Rack1, Rps7, Fau, Rps3a1, Rps11, Rps15, Rps28, Rps17, Rps5, Rps24, Rps29, Rps20, Rps26, Rps13, Rpl13a, Uba52, Rpl18, Rplp2, Rpl27, Rpl31, Rplp0, Rpl34, Rpl8, Rpl21, Rpl37, Rpl26, Rpl10a, Rpl5, Rpl36a, Rpl4, Rpl18a, Rpl35a, Rpl7a, Rpl22, Rpl38, Rpl11, Rpl29, Rpl23, Rplp1, Rpl14, Rpl9, Rpl27a, Rpl30, Rpl12, Rpl39, Rpl24, Rpl19, Rpl36, Rpl7, Rpl13, Rpl32, Rpl41, Rpl6, Rpl3, Rpl17, Rpl28, Rpl37a, Rpl15, Rpl10, Rpl23a, Rpl35); in Cytoplasm

Linked pathways
Histidine Metabolism (SMP0063632) via L-Histidine

References
PMID 8921907, PMID 16141072, PMID 21183079